Organism: Xenopus tropicalis

Inferred computationally, by protein orthology, from the curated human pathway; names of forms and residue numbers follow that pathway's proteins.

Steps, following the curated links (steps without a link are placed after those that make their inputs):

(1) USP9X (FAM) binds to ubiquitinated SMAD4
USP9X + Ub-SMAD4 -> Ub-SMAD4:USP9X
Location: cytosol
Where:
  Ub-SMAD4: with ubiquitinylated lysine
  Ub-SMAD4:USP9X = complex of USP9X, Ub-SMAD4
PMID: 19135894
Follows, from another pathway: Ubiquitinated SMAD4 translocates from the nucleus to the cytosol
Next: step 2

(2) USP9X (FAM) deubiquitinates SMAD4
H2O + Ub-SMAD4:USP9X -> USP9X + SMAD4 + ubiquitin
Location: cytosol
Enzyme or catalyst: Ub-SMAD4:USP9X, cysteine-type deubiquitinase activity (active unit: USP9X) (EC 3.4.19.12)
Where:
  ubiquitin = any of rps27a(1-76), ubc, uba52
PMID: 19135894

(3) USP10,USP24,USP42 deubiquitinate TP53
H2O + USP10,USP24,USP42:PolyUb-TP53 -> USP10,USP24,USP42:TP53 + PolyUb
Location: nucleoplasm
Enzyme or catalyst: USP10,USP24,USP42:PolyUb-TP53, cysteine-type deubiquitinase activity (active unit: USP10,USP24,USP42) (EC 3.4.19.12)
Where:
  USP10,USP24,USP42:PolyUb-TP53 = complex of USP10,USP24,USP42, PolyUb-TP53 (tp53)
  USP10,USP24,USP42 = any of USP24, USP42
  PolyUb-TP53 (tp53): with ubiquitinylated lysine
  USP10,USP24,USP42:TP53 = complex of USP10,USP24,USP42, TP53
  PolyUb = any of K6polyUb, K11polyUb, K48polyUb, K63polyUb, K27polyUb, K29polyUb, K33polyUb
PMID: 22085928, 25578727, 20096447

(4) USP28 deubiquitinates CLSPN and MYC
H2O + USP28:PolyUb-CLSPN, PolyUb-MYC -> USP28:CLSPN,MYC + PolyUb
Location: nucleoplasm
Enzyme or catalyst: USP28:PolyUb-CLSPN, PolyUb-MYC, cysteine-type deubiquitinase activity (active unit: USP28) (EC 3.4.19.12)
Where:
  USP28:PolyUb-CLSPN, PolyUb-MYC = complex of USP28, PolyUb-MYC
  PolyUb-MYC: with ubiquitinylated lysine
  USP28:CLSPN,MYC = complex of USP28, MYC
PMID: 16901786, 17873522

(5) USP33 deubiquitinates CCP110,ARRB
USP33:PolyUb-CCP110,PolyUb-ARRB1,PolyUb-ARRB2 + H2O -> USP33:CCP110,ARRB1,ARRB2 + PolyUb
Location: cytosol
Enzyme or catalyst: USP33:PolyUb-CCP110,PolyUb-ARRB1,PolyUb-ARRB2, cysteine-type deubiquitinase activity (active unit: USP33) (EC 3.4.19.12)
Where:
  USP33:PolyUb-CCP110,PolyUb-ARRB1,PolyUb-ARRB2 = complex of USP33, PolyUb-CCP110, PolyUb-ARRB2,(PolyUb-ARRB1)
  PolyUb-CCP110, PolyUb-ARRB2,(PolyUb-ARRB1) = any of PolyUb-ARRB2, PolyUb-CCP110, PolyUb-ARRB1
  PolyUb-ARRB2: with ubiquitinylated lysine
  PolyUb-CCP110: with ubiquitinylated lysine
  PolyUb-ARRB1: with ubiquitinylated lysine
  USP33:CCP110,ARRB1,ARRB2 = complex of USP33, CCP110,ARRB2,(ARRB1)
  CCP110,ARRB2,(ARRB1) = any of ARRB2, CCP110, ARRB1
PMID: 23486064, 19363159

(6) USP49 deubiquitinates H2B
USP49:Ub-histone H2B + H2O -> Ubiquitin + USP49:Histone H2B
Location: nucleoplasm
Enzyme or catalyst: USP49:Ub-histone H2B, cysteine-type deubiquitinase activity (active unit: USP49) (EC 3.4.19.12)
Where:
  USP49:Ub-histone H2B = complex of Ub-histone H2B, USP49
  Ub-histone H2B = any of HIST1H2BA-D,H,J-O, h2bc11 {ubiquitinylated lysine at 120}, Homologues of Ub-HIST1H2BL
  HIST1H2BA-D,H,J-O = any of h2bc11 {ubiquitinylated lysine at 120}, Homologues of Ub-HIST1H2BL
  Homologues of Ub-HIST1H2BL = any of LOC100498553 {ubiquitinylated lysine at 120}, LOC116411635 {ubiquitinylated lysine at 120}, h2bc21 {ubiquitinylated lysine at 120}, LOC100486870 {ubiquitinylated lysine at 120}, h2bc11 {ubiquitinylated lysine at 120}
  Ubiquitin = any of rps27a(1-76), ubc, uba52
  USP49:Histone H2B = complex of Histone H2B, USP49
  Histone H2B = any of Histone HIST1H2B, h2bc11, Homologues of HIST3H2BB
  Histone HIST1H2B = any of h2bc11, Homologues of HIST3H2BB
  Homologues of HIST3H2BB = any of LOC100498553, LOC116411635, h2bc21, LOC100486870, h2bc11
PMID: 23824326

(7) USP18 deubiquitinates TAK1:TAB1
USP18:PolyUb-MAP3K7:TAB1 + H2O -> MAP3K7:TAB1 + USP18:MAP3K7:TAB1 + PolyUb
Location: cytosol
Enzyme or catalyst: USP18:PolyUb-MAP3K7:TAB1, cysteine-type deubiquitinase activity (active unit: USP18) (EC 3.4.19.12)
Where:
  USP18:PolyUb-MAP3K7:TAB1 = complex of PolyUb-MAP3K7:TAB1, USP18
  PolyUb-MAP3K7:TAB1 = complex of PolyUb-MAP3K7 (map3k7), TAB1
  PolyUb-MAP3K7 (map3k7): with ubiquitinylated lysine
  MAP3K7:TAB1 = complex of MAP3K7, TAB1
  USP18:MAP3K7:TAB1 = complex of MAP3K7:TAB1, USP18
PMID: 23825189, 22435549

(8) USP19 deubiquitinates RNF123
H2O + USP19:K63polyUb-RNF123 -> K63polyUb + USP19:RNF123
Location: cytosol
Enzyme or catalyst: USP19:K63polyUb-RNF123, cysteine-type deubiquitinase activity (active unit: USP19) (EC 3.4.19.12)
Where:
  USP19:K63polyUb-RNF123 = complex of K63polyUb-RNF123, USP19
  K63polyUb-RNF123: with ubiquitinylated lysine
  USP19:RNF123 = complex of RNF123, USP19
PMID: 22689415, 19015242

(9) USP15 deubiquitinates SMAD1,SMAD2,SMAD3, SMAD7:SMURF,KEAP1
USP15:Ub-SMAD1,Ub-SMAD2,Ub-SMAD3,,Ub-KEAP1,SMAD7:SMURF2:Ub-TGFBR1 + H2O -> USP15:SMAD1,SMAD2,SMAD3,KEAP1,SMAD7:SMURF2:TGFBR1 + 3 ubiquitin
Location: cytosol
Enzyme or catalyst: USP15:Ub-SMAD1,Ub-SMAD2,Ub-SMAD3,,Ub-KEAP1,SMAD7:SMURF2:Ub-TGFBR1, cysteine-type deubiquitinase activity (active unit: USP15) (EC 3.4.19.12)
Where:
  USP15:Ub-SMAD1,Ub-SMAD2,Ub-SMAD3,,Ub-KEAP1,SMAD7:SMURF2:Ub-TGFBR1 = complex of Ub-SMAD1,Ub-SMAD2,Ub-SMAD3,,Ub-KEAP1,SMAD7:SMURF2:Ub-TGFBR1, USP15
  Ub-SMAD1,Ub-SMAD2,Ub-SMAD3,,Ub-KEAP1,SMAD7:SMURF2:Ub-TGFBR1 = any of Ub-SMAD1, Ub-SMAD2, SMAD7:SMURF2:Ub-TGFBR1
  Ub-SMAD1: with ubiquitinylated lysine
  Ub-SMAD2: with ubiquitinylated lysine
  SMAD7:SMURF2:Ub-TGFBR1 = complex of SMAD7, Ub-TGFBR1 (tgfbr1), SMURF2
  Ub-TGFBR1 (tgfbr1): with ubiquitinylated lysine
  USP15:SMAD1,SMAD2,SMAD3,KEAP1,SMAD7:SMURF2:TGFBR1 = complex of SMAD1,SMAD2,SMAD3,KEAP1,SMAD7:SMURF2:TGFBR1, USP15
  SMAD1,SMAD2,SMAD3,KEAP1,SMAD7:SMURF2:TGFBR1 = any of SMAD1, SMAD2, SMAD7:SMURF2:TGFBR1
  SMAD7:SMURF2:TGFBR1 = complex of TGFBR1, SMAD7:SMURF2
  SMAD7:SMURF2 = complex of SMAD7, SMURF2
PMID: 23727018, 22344298, 21947082, 10444327

(10) USP47 deubiquitinates POLB
USP47:PolyUb-POLB + H2O -> USP47:POLB + PolyUb
Location: nucleoplasm
Enzyme or catalyst: USP47:PolyUb-POLB, cysteine-type deubiquitinase activity (active unit: USP47) (EC 3.4.19.12)
Where:
  USP47:PolyUb-POLB = complex of USP47, PolyUb-POLB
  PolyUb-POLB: with ubiquitinylated lysine
  USP47:POLB = complex of USP47, POLB
PMID: 21362556

(11) USP19 binds HIF1A,BIRC2,BIRC3
HIF1A,BIRC2,BIRC3 + USP19 -> USP19:HIF1A,BIRC2,BIRC3
Location: cytosol
Where:
  HIF1A,BIRC2,BIRC3 = any of HIF1A, BIRC2
  USP19:HIF1A,BIRC2,BIRC3 = complex of HIF1A,BIRC2,BIRC3, USP19
PMID: 22128162, 21849505

(12) USP48 cleaves polyubiquitin
H2O + USP48:K63polyUb-TRAF2 -> USP48:TRAF2 + K63polyUb
Location: nucleoplasm
Enzyme or catalyst: USP48:K63polyUb-TRAF2, cysteine-type deubiquitinase activity (EC 3.4.19.12)
Where:
  USP48:K63polyUb-TRAF2 = complex of USP48, K63polyUb-TRAF2
  K63polyUb-TRAF2: with ubiquitinylated lysine
  USP48:TRAF2 = complex of USP48, TRAF2
PMID: 16214042

(13) USP17 deubiquitinates RCE1, CDC25A, DDX58, IFIH1
H2O + USP17:PolyUb-RCE1, PolyUb-CDC25A, PolyUb-DDX58, PolyUb-IFIH1 -> PolyUb + USP17L1,USP17L2:RCE1, CDC25A, DDX58, IFIH1
Location: cytosol
Enzyme or catalyst: USP17:PolyUb-RCE1, PolyUb-CDC25A, PolyUb-DDX58, PolyUb-IFIH1, cysteine-type deubiquitinase activity (active unit: usp42) (EC 3.4.19.12)
Where:
  USP17:PolyUb-RCE1, PolyUb-CDC25A, PolyUb-DDX58, PolyUb-IFIH1 = complex of PolyUb-RCE1, PolyUb-CDC25A, PolyUb-DDX58, PolyUb-IFIH1, usp42
  PolyUb-RCE1, PolyUb-CDC25A, PolyUb-DDX58, PolyUb-IFIH1 = any of Homologues of PolyUb-CDC25A, PolyUb-DDX58 (rigi)
  Homologues of PolyUb-CDC25A = any of PolyUb-CDC25A (cdc25b), PolyUb-CDC25A
  PolyUb-CDC25A (cdc25b): with ubiquitinylated lysine
  PolyUb-CDC25A: with ubiquitinylated lysine
  PolyUb-DDX58 (rigi): with ubiquitinylated lysine
  USP17L1,USP17L2:RCE1, CDC25A, DDX58, IFIH1 = complex of usp42, RCE1, CDC25A, DDX58, IFIH1
  RCE1, CDC25A, DDX58, IFIH1 = any of Homologues of CDC25A, rigi
  Homologues of CDC25A = any of cdc25b, CDC25A
PMID: 19188362, 14699124, 20228808, 20368735

(14) USP21 deubiquitinates RIPK1,DDX58
USP21:PolyUb-RIPK1, PolyUb-DDX58 + H2O -> USP21:RIPK1,DDX58 + PolyUb
Location: cytosol
Enzyme or catalyst: USP21:PolyUb-RIPK1, PolyUb-DDX58, cysteine-type deubiquitinase activity (active unit: USP21) (EC 3.4.19.12)
Where:
  USP21:PolyUb-RIPK1, PolyUb-DDX58 = complex of USP21, PolyUb-DDX58 (rigi)
  USP21:RIPK1,DDX58 = complex of USP21, rigi
PMID: 25680095, 24493797, 25197364, 19910467

(15) USP12, USP26 deubiquitinate AR
H2O + USP12:WDR48:WDR20,USP26:PolyUb-AR -> USP12:WDR48:WDR20,USP26:AR + PolyUb
Location: nucleoplasm
Enzyme or catalyst: USP12:WDR48:WDR20,USP26:PolyUb-AR, cysteine-type deubiquitinase activity (active unit: USP12:WDR48:WDR20,USP26) (EC 3.4.19.12)
Where:
  USP12:WDR48:WDR20,USP26:PolyUb-AR = complex of USP12:WDR48:WDR20,USP26, PolyUb-AR
  USP12:WDR48:WDR20,USP26 = any of usp37, USP12:WDR48:WDR20
  USP12:WDR48:WDR20 = complex of USP12, WDR20, WDR48
  PolyUb-AR: with ubiquitinylated lysine
  USP12:WDR48:WDR20,USP26:AR = complex of AR, USP12:WDR48:WDR20,USP26
PMID: 20501646, 24056413, 15562280

(16) USP37:RUVLB1:PSMC5 deubiquitinates CCNA1,CCNA2
H2O + USP37:RUVLB1:PSMC5:PolyUb-CCNA1,PolyUb-CCNA2 -> USP37:RUVLB1:PSMC5:CCNA1,CCNA2 + PolyUb
Location: nucleoplasm
Enzyme or catalyst: USP37:RUVLB1:PSMC5:PolyUb-CCNA1,PolyUb-CCNA2, cysteine-type deubiquitinase activity (active unit: USP37) (EC 3.4.19.12)
Where:
  USP37:RUVLB1:PSMC5:PolyUb-CCNA1,PolyUb-CCNA2 = complex of USP37:RUVLB1:PSMC5, PolyUb-CCNA
  USP37:RUVLB1:PSMC5 = complex of USP37, PSMC5, RUVBL1
  PolyUb-CCNA = any of PolyUb-CCNA1, PolyUb-CCNA2
  PolyUb-CCNA1: with ubiquitinylated lysine
  PolyUb-CCNA2: with ubiquitinylated lysine
  USP37:RUVLB1:PSMC5:CCNA1,CCNA2 = complex of USP37:RUVLB1:PSMC5, CCNA1,CCNA2
  CCNA1,CCNA2 = any of CCNA1, CCNA2
PMID: 21596315

(17) USP24 deubiquitinates DDB2
H2O + USP24:PolyUb-DDB2 -> PolyUb + USP24:DDB2
Location: nucleoplasm
Enzyme or catalyst: USP24:PolyUb-DDB2, cysteine-type deubiquitinase activity (active unit: USP24) (EC 3.4.19.12)
Where:
  USP24:PolyUb-DDB2 = complex of PolyUb-DDB2, USP24
  PolyUb-DDB2: with ubiquitinylated lysine
  USP24:DDB2 = complex of DDB2, USP24
PMID: 23159851

(18) USP25 deubiquitinates DDX58
H2O + USP25:PolyUb-DDX58 -> USP25:DDX58 + PolyUb
Location: cytosol
Enzyme or catalyst: USP25:PolyUb-DDX58, cysteine-type deubiquitinase activity (active unit: USP4,USP25) (EC 3.4.19.12)
Where:
  USP25:PolyUb-DDX58 = complex of USP25, PolyUb-DDX58 (rigi)
  USP25:DDX58 = complex of USP25, rigi
PMID: 24260525

(19) USP16,USP21 deubiquitinate Histone H2A
USP16,USP21:Ub-histone H2A + H2O -> Ubiquitin + USP16,USP22:Histone H2A
Location: nucleoplasm
Enzyme or catalyst: USP16,USP21:Ub-histone H2A, cysteine-type deubiquitinase activity (active unit: USP16,USP21) (EC 3.4.19.12)
Where:
  USP16,USP21:Ub-histone H2A = complex of USP16,USP21, Ub-histone H2A
  USP16,USP21 = any of USP16, USP21
  Ub-histone H2A = any of Homologues of Ub-HIST3H2A, LOC100486672(2-130) {ubiquitinylated lysine at 120}, HIST1H2AA-D,G-H,J
  Homologues of Ub-HIST3H2A = any of LOC100487067(2-130) {ubiquitinylated lysine at 120}, LOC100485548 {ubiquitinylated lysine at 120}, LOC100487632(2-130) {ubiquitinylated lysine at 120}, LOC116407737(2-130) {ubiquitinylated lysine at 120}, h2ac13 {ubiquitinylated lysine at 120}, LOC116411633 {ubiquitinylated lysine at 120}, h2ax.2 {ubiquitinylated lysine at 120}
  HIST1H2AA-D,G-H,J = any of Homologues of Ub-HIST3H2A, Homologues of Ub-HIST1H2AG, Homologues of Ub-HIST1H2AH
  Homologues of Ub-HIST1H2AG = any of LOC100487067(2-130) {ubiquitinylated lysine at 120}, LOC100487632(2-130) {ubiquitinylated lysine at 120}, LOC116407737(2-130) {ubiquitinylated lysine at 120}
  Homologues of Ub-HIST1H2AH = any of LOC100487067(2-128) {ubiquitinylated lysine at 120}, LOC100487632(2-128) {ubiquitinylated lysine at 120}, LOC116407737(2-128) {ubiquitinylated lysine at 120}
  USP16,USP22:Histone H2A = complex of USP16,USP21, Histone H2A
  Histone H2A = any of Histone HIST1H2A, LOC100486672(2-130), Homologues of HIST1H2AB
  Histone HIST1H2A = any of Homologues of HIST1H2AB, Homologues of HIST1H2AG, Homologues of HIST1H2AJ
  Homologues of HIST1H2AB = any of LOC100487067(2-130), LOC100485548, LOC100487632(2-130), LOC116407737(2-130), h2ac13, LOC116411633, h2ax.2
  Homologues of HIST1H2AG = any of LOC100487067(2-130), LOC100487632(2-130), LOC116407737(2-130)
  Homologues of HIST1H2AJ = any of LOC100487067(2-128), LOC100487632(2-128), LOC116407737(2-128)
PMID: 17914355, 18172164, 25305019

(20) USP7 deubiquitinates TP53,MDM2,MDM4,FOXO4, PTEN
H2O + USP7:PolyUb-TP53,PolyUb-MDM2,PolyUb-MDM4,PolyUb-FOXO4,PolyUb-PTEN -> USP7:TP53,MDM2,MDM4,FOXO4,PTEN + PolyUb
Location: nucleoplasm
Enzyme or catalyst: USP7:PolyUb-TP53,PolyUb-MDM2,PolyUb-MDM4,PolyUb-FOXO4,PolyUb-PTEN, cysteine-type deubiquitinase activity (active unit: USP7) (EC 3.4.19.12)
Where:
  USP7:PolyUb-TP53,PolyUb-MDM2,PolyUb-MDM4,PolyUb-FOXO4,PolyUb-PTEN = complex of USP7, PolyUb-TP53,PolyUb-MDM2,PolyUb-MDM4,PolyUb-FOXO4,PolyUb-PTEN
  PolyUb-TP53,PolyUb-MDM2,PolyUb-MDM4,PolyUb-FOXO4,PolyUb-PTEN = any of PolyUb-TP53 (tp53), PolyUb-FOXO4, PolyUb-PTEN, Homologues of PolyUb-MDM2
  PolyUb-FOXO4: with ubiquitinylated lysine
  PolyUb-PTEN: with ubiquitinylated lysine
  Homologues of PolyUb-MDM2 = any of PolyUb-MDM2, PolyUb-MDM2 (mdm2)
  PolyUb-MDM2: with ubiquitinylated lysine
  PolyUb-MDM2 (mdm2): with ubiquitinylated lysine
  USP7:TP53,MDM2,MDM4,FOXO4,PTEN = complex of USP7, TP53,MDM2,MDM4,FOXO4,PTEN
  TP53,MDM2,MDM4,FOXO4,PTEN = any of TP53, FOXO4, PTEN, Homologues of MDM2
  Homologues of MDM2 = any of MDM2
PMID: 12563309, 12154352, 17218261, 11923872, 15053880, 15916963, 18716620, 23150760, 19946331, 16964248

(21) USP20, USP33 deubiquitinate ADRB2
USP20,USP33:PolyUb-ADRB2 [endosome membrane] + H2O [cytosol] -> USP20,USP33:ADRB2 [endosome membrane] + PolyUb [cytosol]
Enzyme or catalyst: USP20,USP33:PolyUb-ADRB2 [endosome membrane], cysteine-type deubiquitinase activity (active unit: USP20,USP33) (EC 3.4.19.12)
Where:
  USP20,USP33:PolyUb-ADRB2 = complex of PolyUb-ADRB2, USP20,USP33
  PolyUb-ADRB2: with ubiquitinylated lysine
  USP20,USP33 = any of USP20, USP33
  USP20,USP33:ADRB2 = complex of USP20,USP33, ADRB2
PMID: 19424180

(22) USP4 deubiquitinate TRAF2,TRAF6
H2O + USP4:PolyUb-TRAF2, PolyUb-TRAF6 -> TRAF2, TRAF6 + PolyUb
Location: cytosol
Enzyme or catalyst: USP4, cysteine-type deubiquitinase activity (EC 3.4.19.12)
Where:
  USP4:PolyUb-TRAF2, PolyUb-TRAF6 = complex of PolyUb-TRAF2,PolyUb-TRAF6, USP4
  PolyUb-TRAF2,PolyUb-TRAF6 = any of PolyUb-TRAF2, PolyUb-TRAF6
  PolyUb-TRAF2: with ubiquitinylated lysine
  PolyUb-TRAF6: with ubiquitinylated lysine
  TRAF2, TRAF6 = any of TRAF2, TRAF6
PMID: 22029577

(23) USP44 deubiquitinates CDC20
USP44:PolyUb-CDC20 + H2O -> USP44:CDC20 + PolyUb
Location: nucleoplasm
Enzyme or catalyst: USP44:PolyUb-CDC20, cysteine-type deubiquitinase activity (active unit: USP44) (EC 3.4.19.12)
Where:
  USP44:PolyUb-CDC20 = complex of USP44, PolyUb-CDC20
  PolyUb-CDC20: with ubiquitinylated lysine
  USP44:CDC20 = complex of USP44, CDC20
PMID: 17443180

(24) USP8 deubiquitinates STAM2:HGS
H2O + USP8:Ub-STAM2:HGS -> USP8:STAM2:HGS + 3 ubiquitin
Location: cytosol
Enzyme or catalyst: USP8:Ub-STAM2:HGS, cysteine-type deubiquitinase activity (EC 3.4.19.12)
Where:
  USP8:Ub-STAM2:HGS = complex of USP8, HGS, Ub-STAM2
  Ub-STAM2: with ubiquitinylated lysine
  USP8:STAM2:HGS = complex of USP8, HGS, STAM2
PMID: 16520378, 10982817

(25) ADRM1:26S proteaseome binds USP14
ADRM1:26S proteasome + USP14 -> ADRM1:26S proteasome:USP14
Location: cytosol
Where:
  ADRM1:26S proteasome = complex of Ghost homologue of ADRM1, 26S proteasome
  26S proteasome = complex of 20S core particle, 19S regulatory particle
  20S core particle = complex of 2 20S CP inner ring, 2 20S CP outer ring
  20S CP inner ring = complex of PSMB2, Ghost homologue of PSMB3, Ghost homologue of PSMB5, PSMB1, Ghost homologue of PSMB6, Ghost homologue of PSMB7, Ghost homologue of PSMB4
  20S CP outer ring = complex of PSMA3, PSMA1, PSMA6, PSMA7, PSMA2, PSMA4, PSMA5
  19S regulatory particle = complex of 19S RP base, 19S RP lid
  19S RP base = complex of PSMD1, Ghost homologue of ADRM1, PSMC2:PSMC1:PSMD2, PSMC3:PSMC6, PSMC4:PSMC5
  PSMC2:PSMC1:PSMD2 = complex of PSMD2, PSMC2:PSMC1
  PSMC2:PSMC1 = complex of PSMC1, PSMC2
  PSMC3:PSMC6 = complex of PSMC3, PSMC6
  PSMC4:PSMC5 = complex of PSMC4, PSMC5
  19S RP lid = complex of 19S RP lid particle 2, PSMD8
  19S RP lid particle 2 = complex of 19S RP Lid Module 1, 19S RP lid particle 3
  19S RP Lid Module 1 = complex of PSMD11, PSMD7:PSMD12:PSMD13:PSMD14
  PSMD7:PSMD12:PSMD13:PSMD14 = complex of PSMD13, PSMD7, PSMD14, PSMD12
  19S RP lid particle 3 = complex of PSMD6, PSMD3, Ghost homologue of SEM1
  ADRM1:26S proteasome:USP14 = complex of ADRM1:26S proteasome, USP14
PMID: 18497827, 19489724, 11566882, 18497817

(26) USP17 deubiquitinates SUDS3
USP17:K63polyUb-SUDS3 + H2O -> USP17:SUDS3 + K63polyUb
Location: nucleoplasm
Enzyme or catalyst: USP17:K63polyUb-SUDS3, cysteine-type deubiquitinase activity (EC 3.4.19.12)
Where:
  USP17:K63polyUb-SUDS3 = complex of K63polyUb-SUDS3, usp42
  K63polyUb-SUDS3: with ubiquitinylated lysine
  USP17:SUDS3 = complex of SUDS3, usp42
PMID: 21239494

(27) USP21 deubiquitinates GATA3,IL33
USP21:PolyUb-GATA3,PolyUb-IL33 + H2O -> USP21:GATA3,IL33 + PolyUb
Location: nucleoplasm
Enzyme or catalyst: USP21:PolyUb-GATA3,PolyUb-IL33, cysteine-type deubiquitinase activity (active unit: USP21) (EC 3.4.19.12)
Where:
  USP21:PolyUb-GATA3,PolyUb-IL33 = complex of PolyUb-GATA3, USP21
  PolyUb-GATA3: with ubiquitinylated lysine
  USP21:GATA3,IL33 = complex of GATA3, USP21
PMID: 23395819, 25680095, 25197364, 22708120, 24332029

(28) USP3,SAGA deubiquitinate Histone H2A,H2B
H2O + USP3,SAGA:Ub-histone H2A, Ub-histone H2B -> Ubiquitin + USP3,SAGA:Histone H2A,Histone H2B
Location: nucleoplasm
Enzyme or catalyst: USP3,SAGA:Ub-histone H2A, Ub-histone H2B, cysteine-type deubiquitinase activity (active unit: USP3, SAGA complex) (EC 3.4.19.12)
Where:
  USP3,SAGA:Ub-histone H2A, Ub-histone H2B = complex of USP3, SAGA complex, Ub-histone H2A, Ub-histone H2B
  USP3, SAGA complex = any of USP3, SAGA
  SAGA = complex of TADA2B, KAT2A, ATXN7, Ghost homologue of TADA3, USP22, taf9b, TAF10, TRRAP
  Ub-histone H2A, Ub-histone H2B = any of Ub-histone H2A, Ub-histone H2B
  USP3,SAGA:Histone H2A,Histone H2B = complex of USP3, SAGA complex, Histone H2A,Histone H2B
  Histone H2A,Histone H2B = any of Histone H2A, Histone H2B
PMID: 17980597, 18469533, 18206972

Members (109): LOC100485548, LOC100486672, LOC100486870, LOC100487067, LOC100487632, LOC100498553, LOC116407737, LOC116411633, LOC116411635, adrb2, ar, arrb1, arrb2, atxn7, birc2, ccna1, ccna2, ccp110, cdc20, cdc25a, cdc25b, ddb2, foxo4, gata3, h2ac13, h2ax.2, h2bc11, h2bc21, hgs, hif1a, kat2a, map3k7, mdm2, myc, polb, psma1, psma2, psma3, psma4, psma5, psma6, psma7, psmb1, psmb2, psmc1, psmc2, psmc3, psmc4, psmc5, psmc6, psmd1, psmd11, psmd12, psmd13, psmd14, psmd2, psmd3, psmd6, psmd7, psmd8, pten, rigi, rnf123, rps27a, ruvbl1, smad1, smad2, smad4, smad7, smurf2, stam2, suds3, tab1, tada2b, taf10, taf9b, tgfbr1, tp53, traf2, traf6, trrap, uba52, ubc, usp12, usp14, usp15, usp16, usp18, usp19, usp20, usp21, usp22, usp24, usp25, usp28, usp3, usp33, usp37, usp4, usp42, usp44, usp47, usp48, usp49, usp7, usp8, usp9x, wdr20, wdr48

These steps make up the pathway: Ub-specific processing proteases
Reactome R-XTR-5689880

Part of: Deubiquitination

PMID: 19243136, 19734957, 16325574